Organism: Zea mays
Source: MapMan bin assignment (MapMan store resource 537)

Genes assigned to this bin (1):
- LOC100277160 (uncharacterized LOC100277160)

MapMan bin: RNA processing > RNA modification > RNA 5'-end processing > RNA-dependent RNase P complex > component RPP21
Identifier: 16.2.1.2.7
Parent bin: RNA processing > RNA modification > RNA 5'-end processing > RNA-dependent RNase P complex
